Triacylglycerol biosynthesis in Marinobacter segnicrescens

Class: Glycerolipid metabolism. Proteins placed by automatic annotation (unreviewed entries).

Member: diacylglycerol O-acyltransferase (EC 2.3.1.20). Genes: SAMN04487962_10227 (A0A1H9ZS87)
  an acyl-CoA + a 1,2-diacyl-sn-glycerol = a triacyl-sn-glycerol + CoA [RHEA:10868]
